Organism: Guillardia theta CCMP2712. Proteins placed by automatic annotation (unreviewed entries).

Sub-pathway: L-ornithine and urea from L-arginine
Step 1 of 1: arginase (EC 3.5.3.1). Genes: GUITHDRAFT_84137 (L1K069)
  L-arginine + H2O = urea + L-ornithine [RHEA:20569]

Pathway: urea cycle (nitrogen metabolism) in Guillardia theta CCMP2712.
